Carbamoyl phosphate degradation in Veillonella dispar ATCC 17748

Class: Metabolic intermediate metabolism. Proteins placed by automatic annotation (unreviewed entries).

Sub-pathway: CO(2) and NH(3) from carbamoyl phosphate
Step 1 of 1: carbamate kinase (EC 2.7.2.2). Genes: VEIDISOL_00756 (C4FPD2)
  hydrogencarbonate + NH4(+) + ATP = carbamoyl phosphate + ADP + H2O + H(+) [RHEA:10152]
